Organism: Hartmannibacter diazotrophicus. Proteins placed by automatic annotation (unreviewed entries).

Member: molybdopterin synthase (EC 2.8.1.12). Genes: moaE (HDIA_3502, A0A2C9D9Y9)
  2 [molybdopterin-synthase sulfur-carrier protein]-C-terminal-Gly-aminoethanethioate + cyclic pyranopterin phosphate + H2O = molybdopterin + 2 [molybdopterin-synthase sulfur-carrier protein]-C-terminal Gly-Gly + 2 H(+) [RHEA:26333]
Member: molybdopterin molybdotransferase (EC 2.10.1.1). Genes: moeA_1 (HDIA_1512, A0A2C9D495), moeA_4 (HDIA_1766, A0A2C9D4P6), moeA_3 (HDIA_1765, A0A2C9D4T9), moeA_2 (HDIA_1764, A0A2C9D706), moeA_5 (HDIA_2907, A0A2C9D8I6)
  adenylyl-molybdopterin + molybdate = Mo-molybdopterin + AMP + H(+) [RHEA:35047]
Member: GTP 3',8-cyclase (EC 4.1.99.22). Genes: moaA (HDIA_2904, A0A2C9DA20)
  GTP + AH2 + S-adenosyl-L-methionine = (8S)-3',8-cyclo-7,8-dihydroguanosine 5'-triphosphate + 5'-deoxyadenosine + L-methionine + A + H(+) [RHEA:49576]
Member: cyclic pyranopterin monophosphate synthase (EC 4.6.1.17). Genes: moaC (HDIA_1513, A0A2C9D439)
  (8S)-3',8-cyclo-7,8-dihydroguanosine 5'-triphosphate = cyclic pyranopterin phosphate + diphosphate [RHEA:49580]
Other members. Genes: moaB (HDIA_1146, A0A2C9D2X9)

Pathway: molybdopterin biosynthesis (cofactor biosynthesis) in Hartmannibacter diazotrophicus.
